Protein biosynthesis > translation initiation > Pre-Initiation Complex (PIC) module > eIF3 mRNA-to-PIC binding complex > component eIF3l
Solanum lycopersicum, MapMan bin assignment (MapMan store resource 539)

Identifier: 17.3.1.3.12
Parent bin: Protein biosynthesis > translation initiation > Pre-Initiation Complex (PIC) module > eIF3 mRNA-to-PIC binding complex

Genes assigned to this bin (1):
- LOC101260365 (uncharacterized LOC101260365)
